Pyridoxal 5'-phosphate salvage in Humisphaera borealis

Class: Cofactor metabolism. Proteins placed by automatic annotation (unreviewed entries).

Sub-pathway: pyridoxal 5'-phosphate from pyridoxine 5'-phosphate
Step 1 of 1: pyridoxal 5'-phosphate synthase (EC 1.4.3.5). Genes: pdxH (IPV69_26360, A0A7M2WYW1)
  pyridoxine 5'-phosphate + O2 = pyridoxal 5'-phosphate + H2O2 [RHEA:15149]
  pyridoxamine 5'-phosphate + O2 + H2O = pyridoxal 5'-phosphate + H2O2 + NH4(+) [RHEA:15817]
